AGORA2 Haemophilus influenzae 477: Peptide metabolism
Organism: Haemophilus influenzae 477
18 reactions and 5 genes.
Reactions are grouped by the subsystem they have in other AGORA2 strains.

1. Hydrolysis of L-alanyl-L-aspartate, EC 3.4.11.23
   L-alanyl-L-aspartate + Water ⇌ L-alanine + L-aspartate  (cytoplasm)
   Genes: Haemophilus_influenzae_477__.RAST.CDS.17 or Haemophilus_influenzae_477__.RAST.CDS.30 or Haemophilus_influenzae_477__.RAST.CDS.497 or Haemophilus_influenzae_477__.RAST.CDS.1751 or Haemophilus_influenzae_477__.RAST.CDS.851
   MetaNetX MNXR63966

2. Hydrolysis of L-alanyl-L-glutamine, EC 3.4.11.23
   L-alanyl-L-glutamine + Water ⇌ L-alanine + L-glutamine  (cytoplasm)
   Genes: Haemophilus_influenzae_477__.RAST.CDS.17 or Haemophilus_influenzae_477__.RAST.CDS.30 or Haemophilus_influenzae_477__.RAST.CDS.497 or Haemophilus_influenzae_477__.RAST.CDS.1751 or Haemophilus_influenzae_477__.RAST.CDS.851
   MetaNetX MNXR63967

3. Hydrolysis of L-alanyl-L-glutamate, EC 3.4.11.23
   L-alanyl-L-glutamate + Water ⇌ L-alanine + L-glutamate  (cytoplasm)
   Genes: Haemophilus_influenzae_477__.RAST.CDS.17 or Haemophilus_influenzae_477__.RAST.CDS.30 or Haemophilus_influenzae_477__.RAST.CDS.497 or Haemophilus_influenzae_477__.RAST.CDS.1751 or Haemophilus_influenzae_477__.RAST.CDS.851
   MetaNetX MNXR46338

4. Hydrolysis of L-alanylglycine, EC 3.4.11.23
   L-alanylglycine + Water ⇌ L-alanine + Glycine  (cytoplasm)
   Genes: Haemophilus_influenzae_477__.RAST.CDS.17 or Haemophilus_influenzae_477__.RAST.CDS.30 or Haemophilus_influenzae_477__.RAST.CDS.497 or Haemophilus_influenzae_477__.RAST.CDS.1751 or Haemophilus_influenzae_477__.RAST.CDS.851
   MetaNetX MNXR63968

5. Hydrolysis of L-alanyl-L-histidine, EC 3.4.11.23
   L-alanyl-L-histidine + Water ⇌ L-alanine + L-histidine  (cytoplasm)
   Genes: Haemophilus_influenzae_477__.RAST.CDS.17 or Haemophilus_influenzae_477__.RAST.CDS.30 or Haemophilus_influenzae_477__.RAST.CDS.497 or Haemophilus_influenzae_477__.RAST.CDS.1751 or Haemophilus_influenzae_477__.RAST.CDS.851
   MetaNetX MNXR63969

6. Hydrolysis of L-alanyl-L-leucine, EC 3.4.11.23
   L-alanyl-L-leucine + Water ⇌ L-alanine + L-leucine  (cytoplasm)
   Genes: Haemophilus_influenzae_477__.RAST.CDS.17 or Haemophilus_influenzae_477__.RAST.CDS.30 or Haemophilus_influenzae_477__.RAST.CDS.497 or Haemophilus_influenzae_477__.RAST.CDS.1751 or Haemophilus_influenzae_477__.RAST.CDS.851
   MetaNetX MNXR14387

7. Hydrolysis of L-alanyl-L-threonine, EC 3.4.11.23
   L-alanyl-L-threonine + Water ⇌ L-alanine + L-threonine  (cytoplasm)
   Genes: Haemophilus_influenzae_477__.RAST.CDS.17 or Haemophilus_influenzae_477__.RAST.CDS.30 or Haemophilus_influenzae_477__.RAST.CDS.497 or Haemophilus_influenzae_477__.RAST.CDS.1751 or Haemophilus_influenzae_477__.RAST.CDS.851
   MetaNetX MNXR80879

8. Hydrolysis of L-methionyl-L-alanine, EC 3.4.11.23
   Water + L-methionyl-L-alanine ⇌ L-alanine + L-methionine  (cytoplasm)
   Genes: Haemophilus_influenzae_477__.RAST.CDS.17 or Haemophilus_influenzae_477__.RAST.CDS.30 or Haemophilus_influenzae_477__.RAST.CDS.497 or Haemophilus_influenzae_477__.RAST.CDS.1751 or Haemophilus_influenzae_477__.RAST.CDS.851
   MetaNetX MNXR80876

9. Hydrolysis of Glycyl-L-methionine, EC 3.4.11.23
   Glycyl-L-methionine + Water ⇌ Glycine + L-methionine  (cytoplasm)
   Genes: Haemophilus_influenzae_477__.RAST.CDS.17 or Haemophilus_influenzae_477__.RAST.CDS.30 or Haemophilus_influenzae_477__.RAST.CDS.497 or Haemophilus_influenzae_477__.RAST.CDS.1751 or Haemophilus_influenzae_477__.RAST.CDS.851
   MetaNetX MNXR63965

10. Hydrolysis of Glycyl-L-asparagine, EC 3.4.11.23
   Glycyl-L-asparagine + Water ⇌ L-asparagine + Glycine  (cytoplasm)
   Genes: Haemophilus_influenzae_477__.RAST.CDS.17 or Haemophilus_influenzae_477__.RAST.CDS.30 or Haemophilus_influenzae_477__.RAST.CDS.497 or Haemophilus_influenzae_477__.RAST.CDS.1751 or Haemophilus_influenzae_477__.RAST.CDS.851
   MetaNetX MNXR63971

11. Hydrolysis of Glycyl-L-aspartate, EC 3.4.11.23
   Glycyl-L-aspartate + Water ⇌ L-aspartate + Glycine  (cytoplasm)
   Genes: Haemophilus_influenzae_477__.RAST.CDS.17 or Haemophilus_influenzae_477__.RAST.CDS.30 or Haemophilus_influenzae_477__.RAST.CDS.497 or Haemophilus_influenzae_477__.RAST.CDS.1751 or Haemophilus_influenzae_477__.RAST.CDS.851
   MetaNetX MNXR63975

12. Hydrolysis of Glycyl-L-glutamine, EC 3.4.11.23
   Glycyl-L-glutamine + Water ⇌ L-glutamine + Glycine  (cytoplasm)
   Genes: Haemophilus_influenzae_477__.RAST.CDS.17 or Haemophilus_influenzae_477__.RAST.CDS.30 or Haemophilus_influenzae_477__.RAST.CDS.497 or Haemophilus_influenzae_477__.RAST.CDS.1751 or Haemophilus_influenzae_477__.RAST.CDS.851
   MetaNetX MNXR63972

13. Hydrolysis of Glycyl-L-glutamate, EC 3.4.11.23
   Glycyl-L-glutamate + Water ⇌ L-glutamate + Glycine  (cytoplasm)
   Genes: Haemophilus_influenzae_477__.RAST.CDS.17 or Haemophilus_influenzae_477__.RAST.CDS.30 or Haemophilus_influenzae_477__.RAST.CDS.497 or Haemophilus_influenzae_477__.RAST.CDS.1751 or Haemophilus_influenzae_477__.RAST.CDS.851
   MetaNetX MNXR63973

14. Hydrolysis of Glycylleucine, EC 3.4.11.2
   Glycylleucine + Water ⇌ Glycine + L-leucine  (cytoplasm)
   Genes: Haemophilus_influenzae_477__.RAST.CDS.17 or Haemophilus_influenzae_477__.RAST.CDS.30 or Haemophilus_influenzae_477__.RAST.CDS.497 or Haemophilus_influenzae_477__.RAST.CDS.1751 or Haemophilus_influenzae_477__.RAST.CDS.851
   MetaNetX MNXR100349

15. Hydrolysis of Glycylphenylalanine, EC 3.4.11.2
   Glycylphenylalanine + Water ⇌ Glycine + L-phenylalanine  (cytoplasm)
   Genes: Haemophilus_influenzae_477__.RAST.CDS.17 or Haemophilus_influenzae_477__.RAST.CDS.30 or Haemophilus_influenzae_477__.RAST.CDS.497 or Haemophilus_influenzae_477__.RAST.CDS.1751 or Haemophilus_influenzae_477__.RAST.CDS.851
   MetaNetX MNXR100357

16. Hydrolysis of Prolylglycine, EC 3.4.13.18
   Glycylproline + Water ⇌ Glycine + L-proline  (cytoplasm)
   Genes: Haemophilus_influenzae_477__.RAST.CDS.17 or Haemophilus_influenzae_477__.RAST.CDS.30 or Haemophilus_influenzae_477__.RAST.CDS.497 or Haemophilus_influenzae_477__.RAST.CDS.1751 or Haemophilus_influenzae_477__.RAST.CDS.851
   MetaNetX MNXR100360

17. Hydrolysis of Glycyl-L-tyrosine, EC 3.4.11.23
   Glycyl-L-tyrosine + Water ⇌ Glycine + L-tyrosine  (cytoplasm)
   Genes: Haemophilus_influenzae_477__.RAST.CDS.17 or Haemophilus_influenzae_477__.RAST.CDS.30 or Haemophilus_influenzae_477__.RAST.CDS.497 or Haemophilus_influenzae_477__.RAST.CDS.1751 or Haemophilus_influenzae_477__.RAST.CDS.851
   MetaNetX MNXR29607

18. Gly-Cys aminopeptidase
   Gly-Cys + Water → L-cysteine + Glycine  (cytoplasm)
   Genes: Haemophilus_influenzae_477__.RAST.CDS.17 or Haemophilus_influenzae_477__.RAST.CDS.30 or Haemophilus_influenzae_477__.RAST.CDS.497 or Haemophilus_influenzae_477__.RAST.CDS.1751 or Haemophilus_influenzae_477__.RAST.CDS.851
   MetaNetX MNXR29604

Genes: Haemophilus_influenzae_477__.RAST.CDS.17, Haemophilus_influenzae_477__.RAST.CDS.30, Haemophilus_influenzae_477__.RAST.CDS.497, Haemophilus_influenzae_477__.RAST.CDS.1751, Haemophilus_influenzae_477__.RAST.CDS.851